CTP biosynthesis via salvage pathway in Lysinibacillus macroides

Class: Pyrimidine metabolism. Proteins placed by automatic annotation (unreviewed entries).

Sub-pathway: CTP from cytidine
Step 1 of 3: uridine/cytidine kinase (EC 2.7.1.48). Genes: udk (ADM90_17720, A0A0M9DIE8)
  uridine + ATP = UMP + ADP + H(+) [RHEA:16825]
  cytidine + ATP = CMP + ADP + H(+) [RHEA:24674]
